# Carbapenem biosynthesis - Schlesneria sp. DSM 10557
KEGG pathway schl00332
Organism: Schlesneria sp. DSM 10557 (Prokaryotes > Bacteria > Planctomycetota > Schlesneria)
The steps and any description are KEGG's general ones. This genome's genes are matched to them by orthology.
Only part of this genome's gene assignments is listed here.
Class: Metabolism > Biosynthesis of other secondary metabolites

[Reactions]
* L-Glutamate => L-Glutamyl 5-phosphate. ATP + L-Glutamate <=> ADP + L-Glutamyl 5-phosphate (R00239, EC 2.7.2.11). Catalysed by glutamate 5-kinase: proB (QJS52_07670).
